Lysine biosynthesis in Thermosulfidibacter takaii ABI70S6
Subsystem of EMBL GEMs Thermosulfidibacter takaii ABI70S6, a genome-scale metabolic model of Thermosulfidibacter takaii ABI70S6. It holds 3 reactions and 2 genes.
The model file names no subsystems; reactions are grouped by the subsystem or pathway that their identifiers have in BiGG, VMH, KEGG or MetaCyc, so a group may be only a fragment of its pathway.

1. L-2,3,4,5-tetrahydrodipicolinate N2-acetyltransferase, EC 2.3.1.89
   Acetyl-CoA + H2O + 2,3,4,5-Tetrahydrodipicolinate => Coenzyme A + N-Acetyl-L-2-amino-6-oxopimelate  (cytosol)
   Genes: WP_068550270.1

2. E N-acetyl-L,L-diaminopimelate aminotransferase, EC 2.6.1.-
   L-Glutamate + N-Acetyl-L-2-amino-6-oxopimelate <=> 2-Oxoglutarate + N6-Acetyl-LL-2,6-diaminoheptanedioate  (cytosol)
   Genes: WP_083498662.1

3. N-acetyl-L,L-diaminopimelate deacetylase, EC 3.5.1.47
   H2O + N6-Acetyl-LL-2,6-diaminoheptanedioate <=> LL-2,6-Diaminoheptanedioate + Acetate  (cytosol)

Genes: WP_083498662.1, WP_068550270.1